1,4-dihydroxy-2-naphthoate biosynthesis in Halosimplex litoreum

Class: Quinol/quinone metabolism. Proteins placed by automatic annotation (unreviewed entries).

Sub-pathway: 1,4-dihydroxy-2-naphthoate from chorismate
Step 2 of 7: 2-succinyl-5-enolpyruvyl-6-hydroxy-3-cyclohexene-1-carboxylic-acid synthase (EC 2.2.1.9). Genes: menD (I7X12_19865, A0A7T3KVL2)
  isochorismate + 2-oxoglutarate + H(+) = 5-enolpyruvoyl-6-hydroxy-2-succinyl-cyclohex-3-ene-1-carboxylate + CO2 [RHEA:25593]
Step 4 of 7: o-succinylbenzoate synthase (EC 4.2.1.113). Genes: menC (I7X12_19830, A0A7T3FZ57)
  (1R,6R)-6-hydroxy-2-succinyl-cyclohexa-2,4-diene-1-carboxylate = 2-succinylbenzoate + H2O [RHEA:10196]
Step 6 of 7: 1,4-dihydroxy-2-naphthoyl-CoA synthase (EC 4.1.3.36). Genes: menB (I7X12_19850, A0A7T3KV52)
  2-succinylbenzoyl-CoA + H(+) = 1,4-dihydroxy-2-naphthoyl-CoA + H2O [RHEA:26562]
